Pathway: Bacterial secretion system - Erwinia pyri
KEGG pathway epi03070
Organism: Erwinia pyri (Prokaryotes > Bacteria > Enterobacteria > Erwinia)
Genes are placed on KEGG's reference pathway by orthology. The organism may not use every step.
Class: Environmental Information Processing > Membrane transport

Genes
tolC (Q3V30_03300): (GenBank) outer membrane channel protein TolC [K12340]
Q3V30_15490: type III secretion protein [K04056]
sctC (Q3V30_15410): (GenBank) type III secretion system outer membrane ring subunit SctC [K03219]
sctW (Q3V30_15510): (GenBank) type III secretion system gatekeeper subunit SctW [K04058]
sctJ (Q3V30_15385): (GenBank) type III secretion inner membrane ring lipoprotein SctJ [K03222]
sctR (Q3V30_15475): (GenBank) type III secretion system export apparatus subunit SctR [K03226]
sctS (Q3V30_15470): (GenBank) type III secretion system export apparatus subunit SctS [K03227]
sctT (Q3V30_15465): (GenBank) type III secretion system export apparatus subunit SctT [K03228]
sctU (Q3V30_15460): (GenBank) type III secretion system export apparatus subunit SctU [K03229]
sctV (Q3V30_15505): (GenBank) type III secretion system export apparatus subunit SctV [K03230]
sctN (Q3V30_15495): (GenBank) type III secretion system ATPase SctN [K03224; EC 7.4.2.8]
Q3V30_15480: FliM/FliN family flagellar motor switch protein [K03225]
sctL (Q3V30_15395): (GenBank) type III secretion system stator protein SctL [K03223]
secD (Q3V30_16415): (GenBank) protein translocase subunit SecD [K03072]
secF (Q3V30_16410): (GenBank) protein translocase subunit SecF [K03074]
secE (Q3V30_19970): (GenBank) preprotein translocase subunit SecE [K03073]
secG (Q3V30_02665): (GenBank) preprotein translocase subunit SecG [K03075]
secY (Q3V30_02105): (GenBank) preprotein translocase subunit SecY [K03076]
yajC (Q3V30_16420): (GenBank) preprotein translocase subunit YajC [K03210]
yidC (Q3V30_21405): (GenBank) membrane protein insertase YidC [K03217]
secA (Q3V30_17700): (GenBank) preprotein translocase subunit SecA [K03070; EC 7.4.2.8]
secM (Q3V30_17705): (GenBank) secA translation cis-regulator SecM [K13301]
ftsY (Q3V30_01490): (GenBank) signal recognition particle-docking protein FtsY [K03110]
secB (Q3V30_20850): (GenBank) protein-export chaperone SecB [K03071]
ffh (Q3V30_05090): (GenBank) signal recognition particle protein [K03106; EC 3.6.5.4]
tatA (Q3V30_20095): (GenBank) twin-arginine translocase TatA/TatE family subunit [K03116]
tatB (Q3V30_20090): (GenBank) Sec-independent protein translocase protein TatB [K03117]
tatC (Q3V30_20085): (GenBank) Sec-independent protein translocase subunit TatC [K03118]
tatE (Q3V30_15315): (GenBank) twin-arginine translocase subunit TatE [K03425]
Q3V30_22485: lytic transglycosylase domain-containing protein [K03194]
Q3V30_22470: type IV secretion system protein [K03200]
Q3V30_22450: TrbG/VirB9 family P-type conjugative transfer protein [K03204]
Q3V30_22460: type IV secretion system protein [K03201]
Q3V30_22455: type IV secretion system protein [K03203]
virB10 (Q3V30_22445): (GenBank) VirB10/TraB/TrbI family type IV secretion system protein [K03195]
Q3V30_22475: VirB3 family type IV secretion system protein [K03199; EC 7.4.2.8]
virB11 (Q3V30_22435): (GenBank) P-type DNA transfer ATPase VirB11 [K03196; EC 7.4.2.8]
Q3V30_22430: type IV secretory system conjugative DNA transfer family protein [K03205; EC 7.4.2.8]
tssD (Q3V30_07205): (GenBank) type VI secretion system tube protein TssD [K11903]
tssD (Q3V30_08320): (GenBank) type VI secretion system tube protein TssD [K11903]
tssD (Q3V30_13610): (GenBank) type VI secretion system tube protein TssD [K11903]
tssJ (Q3V30_03800): (GenBank) type VI secretion system lipoprotein TssJ [K11906]
tssM (Q3V30_08910): (GenBank) type VI secretion system membrane subunit TssM [K11891]
icmH (Q3V30_08915): (GenBank) type IVB secretion system protein IcmH/DotU [K11892]
